# Autophagy - yeast - Malassezia sympodialis
KEGG pathway msym04138
Organism: Malassezia sympodialis (Eukaryotes > Fungi > Basidiomycetes > Malasseziomycetes)
The steps and any description are KEGG's general ones. This genome's genes are matched to them by orthology.
Class: Cellular Processes > Transport and catabolism

Autophagy is a non-selective and bulk intracellular degradation system of eukaryotic cells and is highly conserved from yeast to human. In this process, the double-membrane vesicle, known as autophagosome, is formed and sequesters organelles or portions of cytosol. The autophagosome is subsequently fused with the vacuole for breakdown by resident hydrolases, and the resulting metabolites are delivered for reuse. In yeast, nutrient withdrawal is the primary stimulus that induces autophagy. Autophagy plays a central role in normal development and cell homeostasis of yeast.

Interactions and regulation (reference wiring, genes placed by orthology):
- MSY001_1589 [RAPTOR] binds MSY001_0395 [MTOR].
- MSY001_3046 [MLST8] binds MSY001_0395 [MTOR].
- MSY001_0249 [SPT]/MSY001_2332 [SPT] inhibits the complex of MSY001_1589 [RAPTOR] + MSY001_0395 [MTOR] + MSY001_3046 [MLST8].
- The complex of MSY001_1589 [RAPTOR] + MSY001_0395 [MTOR] + MSY001_3046 [MLST8] inhibits MSY001_2442 [ATG13] by phosphorylation.
- MSY001_2442 [ATG13] activates MSY001_1231 [ULK2].
- The complex of MSY001_1150 [EIF2AK4] + MSY001_0068 [EIF2S1] + MSY001_1589 [RAPTOR] + MSY001_0395 [MTOR] + MSY001_3046 [MLST8] inhibits MSY001_1150 [EIF2AK4] by phosphorylation.
- MSY001_1150 [EIF2AK4] activates MSY001_0068 [EIF2S1] by phosphorylation.
- The complex of MSY001_3165 [IGBP1] + MSY001_1589 [RAPTOR] + MSY001_0395 [MTOR] + MSY001_3046 [MLST8] + MSY001_1489 [PPP2C] activates MSY001_3165 [IGBP1] by phosphorylation.
- MSY001_3165 [IGBP1] activates MSY001_1489 [PPP2C].
- MSY001_1489 [PPP2C] indirectly inhibits MSY001_1231 [ULK2] by dephosphorylation.
- MSY001_1867 [TIPRL] inhibits MSY001_3165 [IGBP1].
- MSY001_0715 [PIK3C3] activates 1-Phosphatidyl-D-myo-inositol by phosphorylation.
- MSY001_1953 [MTMR6_7_8] activates 1-Phosphatidyl-1D-myo-inositol 3-phosphate by dephosphorylation.
- MSY001_1549 [IP6K] indirectly inhibits 1-Phosphatidyl-1D-myo-inositol 3-phosphate.

Genes:
- MSY001_0178: uncharacterized protein [K07827]
- MSY001_0228: uncharacterized protein [K21157; EC 2.7.11.1]
- MSY001_1231: uncharacterized protein [K08269; EC 2.7.11.1]
- MSY001_2442: uncharacterized protein [K08331]
- MSY001_2621: uncharacterized protein [K17260]
- MSY001_2175: uncharacterized protein [K18584]
- MSY001_0138: uncharacterized protein [K05757]
- MSY001_0856: uncharacterized protein [K05758]
- MSY001_1176: uncharacterized protein [K05756]
- MSY001_2476: uncharacterized protein [K05755]
- MSY001_0334: uncharacterized protein [K05754]
- SLT2 (MSY001_0128): MAPK-like protein [K04464; EC 2.7.11.24]
- MSY001_0249: uncharacterized protein [K00654; EC 2.3.1.50]
- MSY001_2332: uncharacterized protein [K00654; EC 2.3.1.50]
- MSY001_1589: uncharacterized protein [K07204]
- MSY001_0395: uncharacterized protein [K07203; EC 2.7.11.1]
- MSY001_3046: uncharacterized protein [K08266]
- MSY001_3165: uncharacterized protein [K17606]
- MSY001_1489: uncharacterized protein [K04382; EC 3.1.3.16]
- MSY001_1867: uncharacterized protein [K17607]
- MSY001_1150: uncharacterized protein [K16196; EC 2.7.11.1]
- MSY001_0068: uncharacterized protein [K03237]
- MSY001_1564: uncharacterized protein [K06655; EC 2.7.11.22]
- MSY001_0715: uncharacterized protein [K00914; EC 2.7.1.137]
- MSY001_1549: uncharacterized protein [K07756; EC 2.7.4.21]
- MSY001_1953: uncharacterized protein [K18083; EC 3.1.3.64, 3.1.3.95]
- MSY001_0879: uncharacterized protein [K08493]
- MSY001_2852: uncharacterized protein [K08516]
- MSY001_0267: uncharacterized protein [K06027; EC 3.6.4.6]
- MSY001_3098: uncharacterized protein [K15296]
- MSY001_0507: uncharacterized protein [K07897; EC 3.6.5.2]
- MSY001_1681: uncharacterized protein [K20195]
- MSY001_0515: uncharacterized protein [K20179]
- MSY001_0208: uncharacterized protein [K20180]
- MSY001_2125: uncharacterized protein [K20181]
- MSY001_1931: uncharacterized protein [K20182]
- MSY001_1345: uncharacterized protein [K20183]
- MSY001_0434: uncharacterized protein [K20184]
- MSY001_2679: uncharacterized protein [K12479]
- MSY001_2800: uncharacterized protein [K01381; EC 3.4.23.25]
- MSY001_3319: uncharacterized protein [K01336; EC 3.4.21.48, 3.4.21.-]
- MSY001_3381: uncharacterized protein [K17900; EC 3.1.1.3]
- MSY001_2114: uncharacterized protein [K14209]
